One subsystem of EMBL GEMs Prevotella corporis DSM 18810 JCM 8529, a genome-scale metabolic model of Prevotella corporis DSM 18810 JCM 8529: 41 reactions and 21 genes.
The model file names no subsystems; reactions are grouped by the subsystem or pathway that their identifiers have in BiGG, VMH, KEGG or MetaCyc, so a group may be only a fragment of its pathway.

1. 4-hydroxy-L-threonine transport
   4-Hydroxy-L-threonine [extracellular space] ⇌ 4-Hydroxy-L-threonine [periplasm]

2. L arabinitol transport via passive diffusion
   L Arabinitol [extracellular space] ⇌ L Arabinitol [cytosol]

3. Adenosine transport in via proton symport
   Adenosine [extracellular space] + H+ [extracellular space] → Adenosine [cytosol] + H+ [cytosol]
   Genes: H515_RS0108675

4. L-arabinose transport via proton symport
   L-Arabinose [extracellular space] + H+ [extracellular space] ⇌ L-Arabinose [cytosol] + H+ [cytosol]

5. Calcium efflux  via ABC system, EC 3.6.3, 3.6.3.8
   ATP [cytosol] + Calcium [cytosol] + H2O [cytosol] → ADP [cytosol] + H+ [cytosol] + Phosphate [cytosol] + Calcium [extracellular space]
   Genes: H515_RS0109145

6. Cadmium transport out via ABC system, EC 3.6.3.46
   ATP [cytosol] + Cadmium [cytosol] + H2O [cytosol] → ADP [cytosol] + H+ [cytosol] + Phosphate [cytosol] + Cadmium [extracellular space]
   Genes: H515_RS0107960

7. Cobalt transport via ABC system
   ATP [cytosol] + H2O [cytosol] + Co2+ [extracellular space] → ADP [cytosol] + Co2+ [cytosol] + H+ [cytosol] + Phosphate [cytosol]

8. Copper export via ATPase, EC 3.6.3.4
   ATP [cytosol] + Cu2+ [cytosol] + H2O [cytosol] → ADP [cytosol] + H+ [cytosol] + Phosphate [cytosol] + Cu2+ [extracellular space]
   Genes: H515_RS0102795 or H515_RS0111225

9. Cys Gly transport in via symport
   Cys-Gly [extracellular space] + H+ [extracellular space] → Cys-Gly [cytosol] + H+ [cytosol]

10. Cytidine transport in via proton symport
   Cytidine [extracellular space] + H+ [extracellular space] → Cytidine [cytosol] + H+ [cytosol]
   Genes: H515_RS0108675

11. Dodecanoate transport via proton symport
   Dodecanoate (n-C12:0) [periplasm] + H+ [periplasm] → Dodecanoate (n-C12:0) [cytosol] + H+ [cytosol]

12. D-serine transport via proton symport
   H+ [extracellular space] + D-Serine [extracellular space] ⇌ H+ [cytosol] + D-Serine [cytosol]

13. Iron (II) transport via ABC system
   ATP [cytosol] + H2O [cytosol] + Fe2+ [extracellular space] → ADP [cytosol] + Fe2+ [cytosol] + H+ [cytosol] + Phosphate [cytosol]
   Genes: era or feoB

14. D galactose transport in via proton symport
   D-Galactose [extracellular space] + H+ [extracellular space] → D-Galactose [cytosol] + H+ [cytosol]
   Genes: H515_RS0110070

15. Galactitol transport via PEP:Pyr PTS
   Phosphoenolpyruvate [cytosol] + Galactitol [extracellular space] → Galactitol 1-phosphate [cytosol] + Pyruvate [cytosol]

16. L-glutamine transport via ABC system, EC 3.6.3.21
   ATP [cytosol] + H2O [cytosol] + L-Glutamine [extracellular space] → ADP [cytosol] + L-Glutamine [cytosol] + H+ [cytosol] + Phosphate [cytosol]

17. Glycogen transport in
   Glycogen [extracellular space] → Glycogen [cytosol]

18. Hexadecanoate transport via proton symport
   H+ [periplasm] + Hexadecanoate (n-C16:0) [periplasm] → H+ [cytosol] + Hexadecanoate (n-C16:0) [cytosol]
   Genes: H515_RS13265

19. L-histidine transport via ABC system, EC 3.6.3.21
   ATP [cytosol] + H2O [cytosol] + L-Histidine [extracellular space] → ADP [cytosol] + H+ [cytosol] + L-Histidine [cytosol] + Phosphate [cytosol]

20. Ydroxyphenylacetate transport in via proton symporter
   H+ [extracellular space] + 4-Hydroxyphenylacetate [extracellular space] ⇌ H+ [cytosol] + 4-Hydroxyphenylacetate [cytosol]

21. Inosine transport in via proton symport
   H+ [extracellular space] + Inosine [extracellular space] → H+ [cytosol] + Inosine [cytosol]
   Genes: H515_RS0108675

22. L-leucine transport via ABC system
   ATP [cytosol] + H2O [cytosol] + L-Leucine [extracellular space] → ADP [cytosol] + H+ [cytosol] + L-Leucine [cytosol] + Phosphate [cytosol]

23. MALTHPabc
   ATP [cytosol] + H2O [cytosol] + Maltoheptaose [extracellular space] → ADP [cytosol] + H+ [cytosol] + Maltoheptaose [cytosol] + Phosphate [cytosol]

24. MAN6P transport inout via proton symport
   H+ [extracellular space] + D-Mannose 6-phosphate [extracellular space] ⇌ H+ [cytosol] + D-Mannose 6-phosphate [cytosol]

25. Magnesium transport via ABC system, EC 3.6.3.2
   ATP [cytosol] + H2O [cytosol] + Magnesium [extracellular space] → ADP [cytosol] + H+ [cytosol] + Magnesium [cytosol] + Phosphate [cytosol]
   Genes: H515_RS0100770

26. Manganese transport in via proton symport
   H+ [extracellular space] + Mn2+ [extracellular space] → H+ [cytosol] + Mn2+ [cytosol]

27. Nickel transport via ABC system, EC 3.6.3.24
   ATP [cytosol] + H2O [cytosol] + Nickel [extracellular space] → ADP [cytosol] + H+ [cytosol] + Nickel [cytosol] + Phosphate [cytosol]

28. O-antigen unit (O5) translocase
   H+ [periplasm] + Undecaprenyl diphosphate galactose-rhamnose-mannose-abequose-acetyl [cytosol] → H+ [cytosol] + Undecaprenyl diphosphate galactose-rhamnose-mannose-abequose-acetyl [periplasm]

29. O-antigen unit (O5) translocase
   Undecaprenyl diphosphate galactose-rhamnose-mannose-abequose-acetyl [periplasm] → Undecaprenyl diphosphate galactose-rhamnose-mannose-abequose-acetyl [extracellular space]

30. Octadecanoate transport via proton symport
   H+ [periplasm] + Octadecanoate (n-C18:0) [periplasm] → H+ [cytosol] + Octadecanoate (n-C18:0) [cytosol]

31. Pdima translocase
   Phthiocerol dimycocerosate A (Mtb) [cytosol] → Phthiocerol dimycocerosate A (Mtb) [extracellular space]

32. L phenylalanine reversible transport via proton symport
   H+ [extracellular space] + L-Phenylalanine [extracellular space] ⇌ H+ [cytosol] + L-Phenylalanine [cytosol]

33. Phosphate transport in/out via three Na+ symporter
   3 Sodium [extracellular space] + Phosphate [extracellular space] → 3 Sodium [cytosol] + Phosphate [cytosol]
   Genes: H515_RS0101230

34. Inorganic diphosphatase (sodium translocation)
   H2O [cytosol] + Sodium [cytosol] + Diphosphate [cytosol] → H+ [cytosol] + 2 Phosphate [cytosol] + Sodium [extracellular space]
   Genes: H515_RS0102580

35. Ferredoxin:NAD oxidoreductase ( 2 protons traslocation)
   3 H+ [cytosol] + NAD+ [cytosol] + Ferredoxin (reduced form 4:2) [cytosol] → NADH [cytosol] + 2 H+ [extracellular space] + Ferredoxin (oxidized form 4:2) [cytosol]
   Genes: H515_RS0101465 and rsxA and rsxE and H515_RS0101460 and rsxC and H515_RS0101475

36. Sulfate transport in via proton symport
   H+ [extracellular space] + Sulfate [extracellular space] → H+ [cytosol] + Sulfate [cytosol]
   Genes: H515_RS0107480

37. Thymidine transport in via proton symport
   H+ [extracellular space] + Thymidine [extracellular space] → H+ [cytosol] + Thymidine [cytosol]
   Genes: H515_RS0108675

38. Tetradecanoate transport via proton symport
   H+ [periplasm] + Tetradecanoate (n-C14:0) [periplasm] → H+ [cytosol] + Tetradecanoate (n-C14:0) [cytosol]

39. L tyrosine reversible transport via proton symport
   H+ [extracellular space] + L-Tyrosine [extracellular space] ⇌ H+ [cytosol] + L-Tyrosine [cytosol]

40. Uracil transport in via proton symport
   H+ [extracellular space] + Uracil [extracellular space] → H+ [cytosol] + Uracil [cytosol]
   Genes: H515_RS0104865

41. Xanthine transport in via proton symport
   H+ [extracellular space] + Xanthine [extracellular space] → H+ [cytosol] + Xanthine [cytosol]
   Genes: H515_RS0110540

Subsystem: Transport